Amino acid metabolism > degradation > branched-chain amino acid > isoleucine
Erigeron canadensis, MapMan bin assignment (PLAZA 5.0)

Identifier: 4.2.7.7
Parent bin: Amino acid metabolism > degradation > branched-chain amino acid
Child terms with annotated genes: Amino acid metabolism > degradation > branched-chain amino acid > isoleucine > 3-hydroxypropionate dehydrogenase (1)

Amino acid metabolism > degradation > branched-chain amino acid > isoleucine > 3-hydroxypropionate dehydrogenase (1):
ECA248G1201
